Pentose phosphate pathway - Carboxydocella thermautotrophica
KEGG pathway cthm00030
Organism: Carboxydocella thermautotrophica (Prokaryotes > Bacteria > Clostridia > Carboxydocella)
Projected from a reference pathway through KEGG orthologs, so not all of it need apply to this organism.
Only part of this genome's gene assignments is listed here.
Class: Metabolism > Carbohydrate metabolism

Pentose phosphate pathway, non-oxidative phase, fructose-6P => ribose-5P (module M00007, complete in this genome)
1. D-Fructose 6-phosphate + D-Glyceraldehyde 3-phosphate <=> D-Erythrose 4-phosphate + D-Xylulose 5-phosphate (R01067, EC 2.2.1.1). Catalysed by transketolase: CFE_2094, CFE_2095.
2. D-Erythrose 4-phosphate + D-Fructose 6-phosphate <=> Sedoheptulose 7-phosphate + D-Glyceraldehyde 3-phosphate. Sedoheptulose 7-phosphate + D-Glyceraldehyde 3-phosphate <=> D-Erythrose 4-phosphate + D-Fructose 6-phosphate (R08575, EC 2.2.1.2). Catalysed by transaldolase: CFE_0318.
3. Sedoheptulose 7-phosphate + D-Glyceraldehyde 3-phosphate <=> D-Ribose 5-phosphate + D-Xylulose 5-phosphate (R01641, EC 2.2.1.1). Catalysed by transketolase: CFE_2094, CFE_2095.
4. D-Xylulose 5-phosphate <=> D-Ribulose 5-phosphate. D-Ribulose 5-phosphate <=> D-Xylulose 5-phosphate (R01529, EC 5.1.3.1). Catalysed by ribulose-phosphate 3-epimerase: CFE_1131.
5. D-Ribulose 5-phosphate <=> D-Ribose 5-phosphate. D-Ribose 5-phosphate <=> D-Ribulose 5-phosphate (R01056, EC 5.3.1.6). Catalysed by ribose 5-phosphate isomerase B: CFE_0337.

Pentose phosphate pathway (Pentose phosphate cycle) (module M00004, partly present)
1. beta-D-Glucose 6-phosphate => D-Glucono-1,5-lactone 6-phosphate. Reaction R02736 or R10907.
2. D-Glucono-1,5-lactone 6-phosphate => 6-Phospho-D-gluconate. Reaction R02035.
3. 6-Phospho-D-gluconate => D-Ribulose 5-phosphate. Reaction R01528 or R10221.
4. D-Ribulose 5-phosphate <=> D-Xylulose 5-phosphate. Reaction R01529 (CFE_1131), as in step 4 of module M00007.
5. From the product of step 3: D-Ribulose 5-phosphate <=> D-Ribose 5-phosphate. Reaction R01056 (CFE_0337), as in step 5 of module M00007.
6. D-Ribose 5-phosphate + D-Xylulose 5-phosphate <=> Sedoheptulose 7-phosphate + D-Glyceraldehyde 3-phosphate. Reaction R01641 (CFE_2094, CFE_2095), as in step 3 of module M00007.
7. Sedoheptulose 7-phosphate + D-Glyceraldehyde 3-phosphate <=> D-Erythrose 4-phosphate + D-Fructose 6-phosphate. Reaction R08575 (CFE_0318), as in step 2 of module M00007.
8. D-Erythrose 4-phosphate + D-Xylulose 5-phosphate <=> D-Fructose 6-phosphate + D-Glyceraldehyde 3-phosphate. Reaction R01067 (CFE_2094, CFE_2095), as in step 1 of module M00007.
9. D-Fructose 6-phosphate <=> alpha-D-Glucose 6-phosphate. alpha-D-Glucose 6-phosphate <=> D-Fructose 6-phosphate (R13199, EC 5.3.1.9). Catalysed by glucose-6-phosphate isomerase: CFE_1184.
10. alpha-D-Glucose 6-phosphate <=> beta-D-Glucose 6-phosphate (R02739, EC 5.3.1.9). Catalysed by glucose-6-phosphate isomerase: CFE_1184.

Formaldehyde assimilation, ribulose monophosphate pathway (module M00345, partly present)
1. D-Ribulose 5-phosphate + Formaldehyde <=> D-arabino-Hex-3-ulose 6-phosphate. Reaction R05338.
2. D-arabino-Hex-3-ulose 6-phosphate <=> D-Fructose 6-phosphate. Reaction R05339.
3. D-Fructose 6-phosphate => D-Fructose 1,6-bisphosphate. ATP + D-Fructose 6-phosphate <=> ADP + D-Fructose 1,6-bisphosphate (R00756, EC 2.7.1.11). Catalysed by 6-phosphofructokinase 1: CFE_0679; ATP-dependent phosphofructokinase / diphosphate-dependent phosphofructokinase: CFE_1637.
4. D-Fructose 1,6-bisphosphate <=> D-Glyceraldehyde 3-phosphate. D-Fructose 1,6-bisphosphate <=> Glycerone phosphate + D-Glyceraldehyde 3-phosphate (R01068, EC 4.1.2.13). Catalysed by fructose-bisphosphate aldolase, class II: CFE_0317.

Further reactions
  D-Ribose 5-phosphate <=> 5-Phospho-alpha-D-ribose 1-diphosphate. ATP + D-Ribose 5-phosphate <=> AMP + 5-Phospho-alpha-D-ribose 1-diphosphate (R01049, EC 2.7.6.1). Catalysed by ribose-phosphate pyrophosphokinase: CFE_0052.
  D-Fructose 6-phosphate <=> D-Fructose 1,6-bisphosphate. Diphosphate + D-Fructose 6-phosphate <=> Orthophosphate + D-Fructose 1,6-bisphosphate (R00764, EC 2.7.1.90). Catalysed by ATP-dependent phosphofructokinase / diphosphate-dependent phosphofructokinase: CFE_1637.
  D-Fructose 1,6-bisphosphate => D-Fructose 6-phosphate. D-Fructose 1,6-bisphosphate + H2O <=> D-Fructose 6-phosphate + Orthophosphate (R00762, EC 3.1.3.11). Catalysed by fructose-1,6-bisphosphatase II: CFE_0326.
  alpha-D-Glucose 6-phosphate <=> beta-D-Fructose 6-phosphate (R02740, EC 5.3.1.9). Catalysed by glucose-6-phosphate isomerase: CFE_1184.
  alpha-D-Ribose 1-phosphate <=> D-Ribose 5-phosphate (R01057, EC 5.4.2.7). Catalysed by phosphopentomutase: CFE_0877.
  2-Deoxy-D-ribose 1-phosphate <=> 2-Deoxy-D-ribose 5-phosphate (R02749, EC 5.4.2.7). Catalysed by phosphopentomutase: CFE_0877.
  2-Deoxy-D-ribose 5-phosphate <=> D-Glyceraldehyde 3-phosphate. 2-Deoxy-D-ribose 5-phosphate <=> D-Glyceraldehyde 3-phosphate + Acetaldehyde (R01066, EC 4.1.2.4). Catalysed by deoxyribose-phosphate aldolase: CFE_0834.

Modules complete in this genome
  PRPP biosynthesis, ribose-5P => PRPP (M00005)
  Pentose phosphate pathway, non-oxidative phase, fructose-6P => ribose-5P (M00007)
